Sulfoquinovose metabolism - Mesorhizobium jarvisii
KEGG pathway mjr00566
Organism: Mesorhizobium jarvisii (Prokaryotes > Bacteria > Alphaproteobacteria > Mesorhizobium)
Genes are placed on KEGG's reference pathway by orthology. The organism may not use every step.

[Reactions]
  6-Deoxy-6-sulfo-D-fructose => 6-Deoxy-6-sulfo-D-fructose 1-phosphate. ATP + 6-Deoxy-6-sulfo-D-fructose <=> ADP + 6-Deoxy-6-sulfo-D-fructose 1-phosphate (R10970, EC 2.7.1.184). Catalysed by sulfofructose kinase: EB229_08055.
  (2R)-3-Sulfolactate <=> 3-Sulfopyruvate. (2R)-3-Sulfolactate + NAD+ <=> 3-Sulfopyruvate + NADH + H+ (R07136, EC 1.1.1.37). Catalysed by malate dehydrogenase: mdh (EB229_05185).
